EMBL GEMs Mucilaginibacter lappiensis ATCC BAA 1855: Tyrosine metabolism
Organism: Mucilaginibacter lappiensis ATCC BAA 1855
3 reactions and 1 gene.
The model file names no subsystems; reactions are grouped by the subsystem or pathway that their identifiers have in BiGG, VMH, KEGG or MetaCyc, so a group may be only a fragment of its pathway.

1. 4 carboxy 2 hydroxymuconate 6 semialdehyde dehydrogenase (4C2HM6SADH), EC 1.2.1.60
   H2O + NAD+ + 2-Hydroxy-5-carboxymethylmuconate-Semialdehyde -> 2 H+ + NADH + 5-Carboxymethyl-2-hydroxymuconate  (cytosol)

2. 2-hydroxyhepta-2,4-diene-1,7-dioate isomerase (HHDDI)
   2-Hydroxyhepta-2-4-dienedioate <-> 2-Oxohept-3-ene-1,7-dioate  (cytosol)
   Genes: WP_076373729.1

3. 2-oxo-hept-3-ene-1,7-dioate hydratase (OHEDH), EC 4.2.1.-
   H2O + 2-Oxohept-3-ene-1,7-dioate -> 2,4-Dihydroxyhept-2-enedioate  (cytosol)